Pathway: Starch and sucrose metabolism - Portunus trituberculatus (swimming crab)
KEGG pathway ptru00500
Organism: Portunus trituberculatus (swimming crab) (Eukaryotes > Animals > other Arthropods > Crustaceans)
Derived from the reference map by orthology, which does not show that the pathway is active here.
Class: Metabolism > Carbohydrate metabolism

## Glycogen biosynthesis, glucose-1P => glycogen/starch (module M00854, complete in this genome)
1. D-Glucose 1-phosphate => UDP-glucose. UTP + D-Glucose 1-phosphate <=> Diphosphate + UDP-glucose (R00289, EC 2.7.7.9). Catalysed by UTP--glucose-1-phosphate uridylyltransferase: 123512168, 123519868.
2. UDP-glucose => Amylose. UDP-glucose + Amylose <=> UDP + Amylose (R00292, EC 2.4.1.11). Catalysed by glycogen synthase: GlyS (123499674); glycogenin: Gyg (123498711).
3. From the substrate of step 1: D-Glucose 1-phosphate => ADP-glucose. Reaction R00948. No gene is listed for this step.
4. ADP-glucose => Amylose. Reaction R02421. No gene is listed for this step.
5. Amylose <=> Starch (R02110, EC 2.4.1.18). Catalysed by 1,4-alpha-glucan branching enzyme: AGBE (123505585).

## Glycogen degradation, glycogen => glucose-6P (module M00855, partly present)
1. Starch => D-Glucose 1-phosphate. Starch + Orthophosphate <=> Amylose + D-Glucose 1-phosphate (R02111, EC 2.4.1.1). Catalysed by glycogen phosphorylase: 123502852.
2. D-Glucose 1-phosphate <=> D-Glucose 6-phosphate (R08639, EC 5.4.2.2). Catalysed by phosphoglucomutase: Pgm1 (123513122).

## Further reactions
* D-Glucose => D-Glucose 6-phosphate. ATP + D-Glucose <=> ADP + D-Glucose 6-phosphate (R00299, EC 2.7.1.1). Catalysed by hexokinase: 123514759, Hex-A (123517743).
* D-Glucose 6-phosphate => D-Glucose. D-Glucose 6-phosphate + H2O <=> D-Glucose + Orthophosphate (R00303, EC 3.1.3.9). Catalysed by glucose-6-phosphatase: 123505685, 123516530.
* alpha,alpha-Trehalose => D-Glucose. alpha,alpha-Trehalose + H2O <=> 2 D-Glucose (R00010, EC 3.2.1.28). Catalysed by alpha,alpha-trehalase: 123512985, 123518630.
* D-Glucose 6-phosphate <=> D-Fructose 6-phosphate (R00771, EC 5.3.1.9). Catalysed by glucose-6-phosphate isomerase: Pgi (123519434).
* UDP-glucose + D-Glucose 6-phosphate => alpha,alpha'-Trehalose 6-phosphate. UDP-glucose + alpha-D-Glucose 6-phosphate <=> UDP + alpha,alpha'-Trehalose 6-phosphate (R02737, EC 2.4.1.15). Catalysed by trehalose 6-phosphate synthase/phosphatase: 123514559, 123515230.
* alpha,alpha'-Trehalose 6-phosphate => alpha,alpha-Trehalose. alpha,alpha'-Trehalose 6-phosphate + H2O <=> alpha,alpha-Trehalose + Orthophosphate (R02778, EC 3.1.3.12). Catalysed by trehalose 6-phosphate synthase/phosphatase: 123514559, 123515230.
* Starch => D-Glucose. Starch + H2O <=> D-Glucose + Starch (R01790, EC 3.2.1.3). Catalysed by maltase-glucoamylase: 123500068.
* Starch <=> Dextrin + Maltose (R02112, EC 3.2.1.1). Catalysed by alpha-amylase: 123513572, 123516898.
* Maltose => D-Glucose. Maltose + H2O <=> 2 D-Glucose (R00028, EC 3.2.1.20). Catalysed by alpha-glucosidase: 123509917, 123510103, 123512953; maltase-glucoamylase: 123500068; lysosomal alpha-glucosidase: 123506837, 123519351.
* Dextrin => D-Glucose. Dextrin + H2O <=> D-Glucose + Dextrin (R01791, EC 3.2.1.3). Catalysed by maltase-glucoamylase: 123500068.
* Maltodextrin => Maltose. Maltodextrin + H2O <=> Maltose (R11262, EC 3.2.1.1). Catalysed by alpha-amylase: 123513572, 123516898.
* UDP-glucose => D-Glucose 1-phosphate. UDP-glucose + H2O <=> UMP + D-Glucose 1-phosphate (R00287, EC 3.6.1.9). Catalysed by ectonucleotide pyrophosphatase/phosphodiesterase family member 1/3: 123506094, 123506211, 123508636, 123509890, Tengl1 (123514577), 123519569.
* Sucrose => D-Glucose + D-Fructose. Sucrose + H2O <=> D-Fructose + D-Glucose (R00801, EC 3.2.1.20). Catalysed by alpha-glucosidase: 123509917, 123510103, 123512953; maltase-glucoamylase: 123500068; lysosomal alpha-glucosidase: 123506837, 123519351.
* D-Fructose => D-Fructose 6-phosphate. ATP + D-Fructose <=> ADP + D-Fructose 6-phosphate (R00760, EC 2.7.1.1). Catalysed by hexokinase: 123514759, Hex-A.

## Other genes on the map
* Pgm2a (123502574): phosphoglucomutase-2-like isoform X1 [K15779; EC 5.4.2.2, 5.4.2.7]

## Modules complete in this genome
* Glycogen biosynthesis, glucose-1P => glycogen/starch (M00854)
